# Other types of O-glycan biosynthesis - Caenorhabditis briggsae (nematode)
KEGG pathway cbr00514
Organism: Caenorhabditis briggsae (nematode) (Eukaryotes > Animals > other Ecdysozoa > Nematodes)
The steps and any description are KEGG's general ones. This genome's genes are matched to them by orthology.
Class: Metabolism > Glycan biosynthesis and metabolism

Reactions
  UDP-alpha-D-galactose + Procollagen 5-hydroxy-L-lysine <=> UDP + 5-(D-Galactosyloxy)-L-lysine-procollagen (R03380, EC 2.4.1.50). Catalysed by collagen beta-1,O-galactosyltransferase: CBG_18383.
  UDP-N-acetyl-D-galactosamine + [Protein]-L-serine <=> UDP + Tn antigen (R05907, EC 2.4.1.41). Catalysed by polypeptide N-acetylgalactosaminyltransferase: Cbr-gly-3 (CBG_12289), Cbr-gly-9 (CBG_13209), CBG_16794, Cbr-gly-6 (CBG_18092), Cbr-gly-7 (CBG_21807), Cbr-gly-10 (CBG_22373), Cbr-gly-5 (CBG_23000), Cbr-gly-11 (CBG_23019), Cbr-gly-4 (CBG_24518).
  UDP-D-galactose + Tn antigen <=> UDP + Thomsen-Friedenreich antigen (R05908, EC 2.4.1.122). Catalysed by glycoprotein-N-acetylgalactosamine 3-beta-galactosyltransferase: CBG_18398.
  GDP-L-fucose + [Protein]-L-serine <=> GDP + G13052 (R09295, EC 2.4.1.221). Catalysed by peptide-O-fucosyltransferase: CBG_14147, Cbr-pad-2 (CBG_24618).
  UDP-D-galactose + G13053 <=> UDP + G13054 (R09299, EC 2.4.1.-). Catalysed by beta-1,4-galactosyltransferase 3: Cbr-bre-4 (CBG_22165).
  UDP-N-acetyl-D-glucosamine + [Protein]-L-serine <=> UDP + G12573 (R09304, EC 2.4.1.255). Catalysed by protein O-GlcNAc transferase: Cbr-ogt-1 (CBG_16605); EGF domain-specific O-GlcNAc transferase: CBG_27214.
  UDP-D-glucose + G13052 <=> UDP + G10981 (R09316, EC 2.4.1.-). Catalysed by UDP-glucose:O-linked fucose beta-1,3-glucosyltransferase: CBG_09318.
